Organism: Vanilla planifolia
Source: MapMan bin assignment (PLAZA 5.0)

Genes assigned to this bin (3):
- HPP92_001050
- HPP92_021500
- HPP92_021519

MapMan bin: Protein biosynthesis > ribosome biogenesis > small ribosomal subunit (SSU) > SSU proteome > component RPS5
Identifier: 17.1.3.1.6
Parent bin: Protein biosynthesis > ribosome biogenesis > small ribosomal subunit (SSU) > SSU proteome
